Purine salvage in Gloeocapsa PCC 7428

Genome GCF_000317555.1 (Cyanobacteriota); 3 of 5 orthologous groups present.

- XapA, Purine nucleoside phosphorylase (COG0005; EC 2.4.2.1): GLO7428_RS10655 (WP_015188556.1, 290 aa)
- Apt, Adenine/guanine phosphoribosyltransferases (COG0503; EC 2.4.2.7): GLO7428_RS05595 (WP_015187591.1, 173 aa)
- Hpt1, Hypoxanthine phosphoribosyltransferase (COG2236; EC  2.4.2.8;EC 2.4.2.22): GLO7428_RS12845 (WP_015188984.1, 174 aa)
Not found in this genome: DeoD (COG0813), HptA (COG0634)
